Pathway: Flagellar assembly - Chitinophaga filiformis
KEGG pathway cfil02040
Organism: Chitinophaga filiformis (Prokaryotes > Bacteria > Bacteroidota > Chitinophaga)
The steps and any description are KEGG's general ones. This genome's genes are matched to them by orthology.
Class: Cellular Processes > Cell motility

## Genes
  MYF79_11020: OmpA family protein [K02557]
  MYF79_27010: RNA polymerase sigma factor RpoD/SigA [K03086]
  MYF79_06675: RNA polymerase sigma factor RpoD/SigA [K03086]
  rpoN (MYF79_04240): RNA polymerase factor sigma-54 [K03092]
